Fatty acid beta-oxidation in Pontixanthobacter gangjinensis

Class: Lipid metabolism. Proteins placed by automatic annotation (unreviewed entries).

Other members. Genes: GRI36_04525 (A0A6I4SN17)
